RNA processing > organelle machinery > pre-mRNA splicing > plastidial RNA splicing > splicing factor (CFM3)
Oryza sativa ssp. indica, MapMan bin assignment (PLAZA 5.0)

Identifier: 16.11.4.1.3
Parent bin: RNA processing > organelle machinery > pre-mRNA splicing > plastidial RNA splicing

Genes assigned to this bin (1):
- OsR498G1120435200.01
